Organism: Suicoccus acidiformans ZY16052, genome GCF_003546865.1 (Bacilli); 1 of 12 orthologous groups of one pathway present.

- MobA, Molybdopterin-guanine dinucleotide biosynthesis protein A (COG0746; EC 2.7.7.77): CL176_RS10235 (WP_118991202.1, 201 aa)
  Mo-molybdopterin + GTP + H(+) = Mo-molybdopterin guanine dinucleotide + diphosphate
Not found in this genome: ModA (COG0725), ModB (COG4149), ModC (COG4148), MoaA (COG2896), MoaC (COG0315), MoaE (COG0314), MoaD (COG1977), MobB (COG1763), ThiF (COG0476), MoeA (COG0303), MoaB (COG0521)

Pathway or system: Molybdopterin biosynthesis.
